Pathway: Mismatch repair - Chlorella variabilis
KEGG pathway cvr03430
Organism: Chlorella variabilis (Eukaryotes > Plants > Green algae > Trebouxiophyceae)
Projected from a reference pathway through KEGG orthologs, so not all of it need apply to this organism.
Class: Genetic Information Processing > Replication and repair

Genes
* CHLNCDRAFT_135794: hypothetical protein [K07456]
* CHLNCDRAFT_139631: hypothetical protein [K08737]
* CHLNCDRAFT_36258: hypothetical protein [K08735]
* CHLNCDRAFT_134093: hypothetical protein [K08736]
* CHLNCDRAFT_48527: hypothetical protein [K10755]
* CHLNCDRAFT_59565: hypothetical protein [K10755]
* CHLNCDRAFT_145161: hypothetical protein [K10756]
* CHLNCDRAFT_35851: hypothetical protein [K10756]
* CHLNCDRAFT_139488: hypothetical protein [K04802]
* CHLNCDRAFT_59751: hypothetical protein [K04802]
* CHLNCDRAFT_24009: hypothetical protein [K10746; EC 3.1.-.-]
* CHLNCDRAFT_30347: hypothetical protein [K07466]
* CHLNCDRAFT_59111: hypothetical protein [K07466]
* CHLNCDRAFT_140549: hypothetical protein [K10739]
* CHLNCDRAFT_140465: hypothetical protein [K10740]
* CHLNCDRAFT_137624: hypothetical protein [K02327; EC 2.7.7.7]
* CHLNCDRAFT_140309: DNA polymerase delta subunit [K02327; EC 2.7.7.7]
* CHLNCDRAFT_35821: hypothetical protein [K02328]
* CHLNCDRAFT_141301: hypothetical protein [K03504]
* CHLNCDRAFT_15250: hypothetical protein [K03505]
* CHLNCDRAFT_28217: hypothetical protein [K10747; EC 6.5.1.1, 6.5.1.6, 6.5.1.7]
